Carbohydrate-active enzymes of one genome, by CAZy family (locus or protein name [GenBank protein]).
Glycoside Hydrolases (GH) in 22 proteins; GlycosylTransferases (GT) in 36 proteins; Carbohydrate Esterases (CE) in 7 proteins; Carbohydrate-Binding Modules (CBM) in 5 proteins

GH1 (1): AADW23_15080 [WZN77973.1]
GH3 (1): AADW23_16635 [WZN78273.1]
GH13 (2): AADW23_09845 [WZN76976.1]; AADW23_15055 [WZN77968.1]
GH23 (4): AADW23_12105 [WZN80554.1]; AADW23_00210 [WZN78735.1]; AADW23_03105 [WZN80495.1]; AADW23_00280 [WZN78749.1]
GH36 (1): AADW23_01585 [WZN78998.1]
GH42 (1): AADW23_01560 [WZN78993.1]
GH102 (1): AADW23_03575 [WZN79375.1]
GH103 (4): AADW23_04495 [WZN79552.1]; AADW23_04425 [WZN79538.1]; AADW23_10645 [WZN77124.1]; AADW23_10300 [WZN77060.1]
GH108 (1): AADW23_13480 [WZN77671.1]
GH186 (1): AADW23_09450 [WZN80480.1]
GH188 (1): AADW23_15105 [WZN77978.1]
GHnc (2): AADW23_04825 [WZN79616.1]; AADW23_10325 [WZN77065.1]
GT2 (5): AADW23_18095 [WZN78554.1]; AADW23_16720 [WZN78289.1]; AADW23_07625 [WZN80136.1]; AADW23_09455 (MdoH) [WZN80481.1]; AADW23_03710 [WZN79402.1]
GT2+GTnc (1): AADW23_01620 [WZN79005.1]
GT4 (7): AADW23_07890 [WZN80187.1]; AADW23_01675 [WZN79015.1]; AADW23_01660 [WZN79012.1]; AADW23_04140 [WZN79486.1]; AADW23_03305 [WZN79322.1]; AADW23_03720 [WZN79404.1]; AADW23_04100 [WZN79478.1]
GT4+GT4 (1): AADW23_04550 [WZN79562.1]
GT5 (1): AADW23_09830 (GlgA) [WZN76974.1]
GT14 (2): AADW23_11275 [WZN77247.1]; AADW23_03730 [WZN79406.1]
GT19 (1): AADW23_13920 (LpxB) [WZN77756.1]
GT25 (2): AADW23_01655 [WZN79011.1]; AADW23_01665 [WZN79013.1]
GT28 (1): AADW23_15920 [WZN78135.1]
GT30 (1): AADW23_04655 [WZN79583.1]
GT32 (1): AADW23_17315 [WZN78404.1]
GT35 (1): AADW23_09815 [WZN76971.1]
GT51 (4): AADW23_03940 (MtgA) [WZN79447.1]; AADW23_03875 (PbpC) [WZN79434.1]; AADW23_14450 [WZN80564.1]; AADW23_02670 [WZN79200.1]
GT107+GT107 (1): AADW23_08475 [WZN80299.1]
GT119 (2): AADW23_15925 (FtsW) [WZN78136.1]; AADW23_07695 (RodA) [WZN80149.1]
GTnc (4): AADW23_12930 [WZN77567.1]; AADW23_17335 [WZN78407.1]; AADW23_17290 [WZN78399.1]; AADW23_03725 [WZN79405.1]
CE4 (3): AADW23_00610 [WZN78815.1]; AADW23_13045 (PuuE) [WZN77589.1]; AADW23_14285 [WZN77823.1]
CE9 (3): AADW23_06625 (NagA) [WZN79956.1]; AADW23_10335 [WZN77066.1]; AADW23_17950 (NagA) [WZN78526.1]
CE11 (1): AADW23_15855 (LpxC) [WZN78122.1]
CBM13 (1): AADW23_17395 [WZN78419.1]
CBM48+GH13 (2): AADW23_09840 (GlgB) [WZN80542.1]; AADW23_09825 (GlgX) [WZN76973.1]
CBM50 (2): AADW23_12980 [WZN77577.1]; AADW23_18765 [WZN78684.1]

Together, these records describe Gymnodinialimonas sp. 57CJ19.